Nucleotides and nucleic acids in Bacillus oryziterrae ZYK
Subsystem of EMBL GEMs Bacillus oryziterrae ZYK, a genome-scale metabolic model of Bacillus oryziterrae ZYK. It holds 8 reactions and 5 genes.
The model file names no subsystems; reactions are grouped by the subsystem or pathway that their identifiers have in BiGG, VMH, KEGG or MetaCyc, so a group may be only a fragment of its pathway.

- GTP + NAD+ => GDP + H+ + NADP+ in the cytosol. NAD kinase  GTP (EC 2.7.1.23), encoded by WP_017754651.1.
- DATP + NAD+ => DADP + H+ + NADP+ in the cytosol. NAD kinase  dATP (EC 2.7.1.23), encoded by WP_017754651.1.
- DGTP + NAD+ => DGDP + H+ + NADP+ in the cytosol. NAD kinase  dGTP (EC 2.7.1.23), encoded by WP_017754651.1.
- DCTP + NAD+ => DCDP + H+ + NADP+ in the cytosol. NAD kinase  dCTP (EC 2.7.1.23), encoded by WP_017754651.1.
- DTTP + NAD+ => DTDP + H+ + NADP+ in the cytosol. NAD kinase  dTTP (EC 2.7.1.23), encoded by WP_017754651.1.
- ATP + N2-Formyl-N1-(5-phospho-D-ribosyl)glycinamide + L-Glutamine + H2O => ADP + 2-(Formamido)-N1-(5-phospho-D-ribosyl)acetamidine + L-Glutamate + 2 H+ + Phosphate in the cytosol. Phosphoribosylformylglycinamidine synthase (EC 6.3.5.3), encoded by WP_017754523.1 and WP_017754524.1 and WP_017754525.1.
- ATP + 2-(Formamido)-N1-(5-phospho-D-ribosyl)acetamidine => ADP + 5-amino-1-(5-phospho-D-ribosyl)imidazole + H+ + Phosphate in the cytosol. Phosphoribosylaminoimidazole synthetase (EC 6.3.3.1), encoded by WP_017754521.1.
- 2 H2O + O2 + Urate => Allantoin + CO2 + Hydrogen peroxide in the cytosol. Uricase (EC 1.7.3.3), no gene assigned.

Genes: WP_017754651.1, WP_017754521.1, WP_017754523.1, WP_017754524.1, WP_017754525.1